Pathway: Oxidative phosphorylation - Aminirod propionatiphilus
KEGG pathway aprp00190
Organism: Aminirod propionatiphilus (Prokaryotes > Bacteria > Synergistota > Aminirod)
Projected from a reference pathway through KEGG orthologs, so not all of it need apply to this organism.
Class: Metabolism > Energy metabolism

Reactions
- Ubiquinone + NADH + H+ => Ubiquinol + NAD+. Ubiquinone + NADH + H+ + 4 H+ <=> Ubiquinol + NAD+ + 4 H+ (R11945, EC 7.1.1.2). Catalysed by NADH-quinone oxidoreductase subunit E: nuoE (KIH16_00250), KIH16_05625; NADH-quinone oxidoreductase subunit F: KIH16_00260, KIH16_05630.

Other genes on the map
- KIH16_06485: V-type ATP synthase subunit A [K02117; EC 7.1.2.2, 7.2.2.1]
- KIH16_10145: V-type ATP synthase subunit A [K02117; EC 7.1.2.2, 7.2.2.1]
- KIH16_06490: V-type ATP synthase subunit B [K02118]
- KIH16_10140: V-type ATP synthase subunit B [K02118]
- KIH16_06475: V-type ATPase subunit [K02119]
- KIH16_06495: V-type ATP synthase subunit D [K02120]
- KIH16_10180: V-type ATP synthase subunit D [K02120]
- KIH16_06470: V-type ATP synthase subunit E [K02121]
- KIH16_10150: ATPase [K02121]
- KIH16_06480: V-type ATP synthase subunit F [K02122]
- KIH16_10155: V-type ATP synthase subunit F [K02122]
- KIH16_06460: V-type ATP synthase subunit I [K02123]
- KIH16_10165: ATPase [K02123]
- KIH16_06465: V-type ATP synthase subunit K [K02124]
- KIH16_10160: ATPase [K02124]
- ppk1 (KIH16_03590): (GenBank) polyphosphate kinase 1 [K00937; EC 2.7.4.1]
